Phospholipid metabolism in Desulfurispira natronophila

Class: Lipid metabolism. Proteins placed by automatic annotation (unreviewed entries).

Member: acyl phosphate:glycerol-3-phosphate acyltransferase (EC 2.3.1.275). Genes: plsY (HNR37_001488, A0A7W7Y4X0)
  an acyl phosphate + sn-glycerol 3-phosphate = a 1-acyl-sn-glycero-3-phosphate + phosphate [RHEA:34075]
Member: phosphate acyltransferase (EC 2.3.1.274). Genes: plsX (HNR37_001342, A0A7W7Y4N9)
  a fatty acyl-[ACP] + phosphate = an acyl phosphate + holo-[ACP] [RHEA:42292]
